Erythritol degradation in Sphingomonas edaphi

Class: Carbohydrate metabolism. Proteins placed by automatic annotation (unreviewed entries).

Member: L-erythrulose-1-phosphate isomerase (EC 5.3.1.33). Genes: tpiA (D3M59_01690, A0A418Q1N5)
  L-erythrulose 1-phosphate = D-erythrulose 4-phosphate [RHEA:49588]
